Glycolysis in Alsobacter soli

Class: Carbohydrate degradation. Proteins placed by automatic annotation (unreviewed entries).

Sub-pathway: D-glyceraldehyde 3-phosphate and glycerone phosphate from D-glucose
Step 2 of 4: glucose-6-phosphate isomerase (EC 5.3.1.9). Genes: pgi (SLNSH_05130, A0A2T1HX45)
  alpha-D-glucose 6-phosphate = beta-D-fructose 6-phosphate [RHEA:11816]
Step 4 of 4: fructose-bisphosphate aldolase (EC 4.1.2.13). Genes: SLNSH_00870 (A0A2T1HZB5)
  beta-D-fructose 1,6-bisphosphate = D-glyceraldehyde 3-phosphate + dihydroxyacetone phosphate [RHEA:14729]

Sub-pathway: D-glyceraldehyde 3-phosphate from glycerone phosphate
Step 1 of 1: triose-phosphate isomerase (EC 5.3.1.1). Genes: tpiA (SLNSH_06950, A0A2T1HVS1)
  D-glyceraldehyde 3-phosphate = dihydroxyacetone phosphate [RHEA:18585]

Sub-pathway: pyruvate from D-glyceraldehyde 3-phosphate
Step 2 of 5: phosphoglycerate kinase (EC 2.7.2.3). Genes: pgk (SLNSH_00875, A0A2T1HZ43)
  (2R)-3-phosphoglycerate + ATP = (2R)-3-phospho-glyceroyl phosphate + ADP [RHEA:14801]
Step 3 of 5: phosphoglycerate mutase (2,3-diphosphoglycerate-dependent) (EC 5.4.2.11); phosphoglycerate mutase (2,3-diphosphoglycerate-independent) (EC 5.4.2.12). Genes: gpmA (SLNSH_19405, A0A2T1HP78)
  (2R)-2-phosphoglycerate = (2R)-3-phosphoglycerate [RHEA:15901]
Step 4 of 5: phosphopyruvate hydratase (EC 4.2.1.11). Genes: eno (SLNSH_03505, A0A2T1HXD5)
  (2R)-2-phosphoglycerate = phosphoenolpyruvate + H2O [RHEA:10164]
Step 5 of 5: pyruvate kinase (EC 2.7.1.40). Genes: pyk (SLNSH_23490, A0A2T1HLT7)
  pyruvate + ATP = phosphoenolpyruvate + ADP + H(+) [RHEA:18157]
